One subsystem of KBase model GCF_000969885.1, a genome-scale metabolic model of Methanosarcina thermophila TM-1: 3 reactions and 3 genes.
The model file names no subsystems; reactions are grouped by the subsystem or pathway that their identifiers have in BiGG, VMH, KEGG or MetaCyc, so a group may be only a fragment of its pathway.

1. H2Ot5
   H2O [cytosol] → H2O [extracellular space]

2. GLUt2
   L-Glutamate [extracellular space] + H+ [extracellular space] ⇌ L-Glutamate [cytosol] + H+ [cytosol]
   Genes: MSTHT_RS01905

3. L-lysine transport out via proton antiport reversible
   L-Lysine [cytosol] + H+ [extracellular space] ⇌ L-Lysine [extracellular space] + H+ [cytosol]
   Genes: MSTHT_RS02405 and MSTHT_RS11265

Genes: MSTHT_RS01905, MSTHT_RS02405, MSTHT_RS11265

Subsystem: Transport, Vacuolar